A KEGG organism pathway
Organism: Enterobacter pasteurii (Prokaryotes > Bacteria > Enterobacteria > Enterobacter)
Projected from a reference pathway through KEGG orthologs, so not all of it need apply to this organism.

[Reactions]
* 2,5-Dichloro-carboxymethylenebut-2-en-4-olide => 2,5-Dichloro-4-oxohex-2-enedioate. 2,5-Dichloro-carboxymethylenebut-2-en-4-olide + H2O <=> 2,5-Dichloro-4-oxohex-2-enedioate (R06835, EC 3.1.1.45). Catalysed by carboxymethylenebutenolidase: HWQ17_12080.
* Chloroacetic acid => Glycolate. Chloroacetic acid + H2O <=> Glycolate + Hydrochloric acid (R05287, EC 3.8.1.3). Catalysed by haloacetate dehalogenase: HWQ17_03000.
* cis-2-Chloro-4-carboxymethylenebut-2-en-1,4-olide => 2-Chloromaleylacetate. cis-2-Chloro-4-carboxymethylenebut-2-en-1,4-olide + H2O <=> 2-Chloromaleylacetate (R05511, EC 3.1.1.45). Catalysed by carboxymethylenebutenolidase: HWQ17_12080.
* trans-4-Carboxymethylenebut-2-en-4-olide => 2-Maleylacetate. trans-4-Carboxymethylenebut-2-en-4-olide + H2O <=> 2-Maleylacetate (R06838, EC 3.1.1.45). Catalysed by carboxymethylenebutenolidase: HWQ17_12080.
* 4-Chlorocatechol => 3-Chloro-cis,cis-muconate. 4-Chlorocatechol + Oxygen <=> 3-Chloro-cis,cis-muconate (R04258, EC 1.13.11.1). Catalysed by catechol 1,2-dioxygenase: catA (HWQ17_22740).
* cis-4-Carboxymethylenebut-2-en-4-olide => 2-Maleylacetate. cis-4-Carboxymethylenebut-2-en-4-olide + H2O <=> 2-Maleylacetate (R03893, EC 3.1.1.45). Catalysed by carboxymethylenebutenolidase: HWQ17_12080.
* 3-Chloro-cis,cis-muconate => Protoanemonin. 3-Chloro-cis,cis-muconate <=> Protoanemonin + Hydrochloric acid + CO2 (R05390, EC 5.5.1.1). Catalysed by muconate cycloisomerase: HWQ17_22730.
* Protoanemonin => cis-Acetylacrylate. Protoanemonin + H2O <=> cis-Acetylacrylate (R05510, EC 3.1.1.45). Catalysed by carboxymethylenebutenolidase: HWQ17_12080.
* Tetrachlorocatechol => Tetrachloro-cis,cis-muconate. Tetrachlorocatechol + Oxygen <=> Tetrachloro-cis,cis-muconate (R09134, EC 1.13.11.1). Catalysed by catechol 1,2-dioxygenase: catA.
* 2,3,5-Trichlorodienelactone => 2,3,5-Trichloromaleylacetate. 2,3,5-Trichlorodienelactone + H2O <=> 2,3,5-Trichloromaleylacetate (R09136, EC 3.1.1.45). Catalysed by carboxymethylenebutenolidase: HWQ17_12080.

This pathway is Chlorocyclohexane and chlorobenzene degradation - Enterobacter pasteurii.
KEGG pathway ept00361
Class: Metabolism > Xenobiotics biodegradation and metabolism
